One subsystem of Path2Models BMID000000141934, a genome-scale metabolic model of Candida tropicalis (strain ATCC MYA-3404 / T1): 3 reactions and 3 genes.
The model assigns no subsystems; reactions are grouped by the KEGG pathway of their KEGG reaction, so a group may be only a fragment of its pathway. Arrows are two-way because the pipeline did not curate directions.

1. acetyl-CoA:acetoacetyl-CoA C-acetyltransferase (thioester-hydrolysing, carboxymethyl-forming), EC 2.3.3.10, 4.1.3.5
   H(+) + CoA + (3S)-3-hydroxy-3-methylglutaryl-CoA(5-) <=> acetoacetyl-CoA(4-) + H2O + acetyl-CoA(4-)  (intracellular)
   Genes: ERG13

2. Acetyl-CoA:acetyl-CoA C-acetyltransferase, EC 2.3.1.16, 2.3.1.9
   CoA + acetoacetyl-CoA(4-) <=> 2 acetyl-CoA(4-)  (intracellular)
   Genes: ERG10

3. succinyl-CoA:acetoacetate CoA-transferase, EC 2.8.3.5
   acetoacetate + succinyl-CoA(5-) <=> acetoacetyl-CoA(4-) + succinate(2-)  (intracellular)
   Genes: CTRG_01733

Genes: ERG10, ERG13, CTRG_01733

Subsystem: Synthesis and degradation of ketone bodies